Organism: Punica granatum
Source: MapMan bin assignment (PLAZA 5.0)

Genes assigned to this bin (1):
- PGR111G0101

MapMan bin: Protein biosynthesis > organelle machinery > plastidial ribosome > small ribosomal subunit proteome > component psRPS19
Identifier: 17.7.2.2.19
Parent bin: Protein biosynthesis > organelle machinery > plastidial ribosome > small ribosomal subunit proteome
